Protein glycosylation in Streptomyces nodosus

Class: Protein modification. Proteins placed by automatic annotation (unreviewed entries).

Other members. Genes: SNOD_14390 (A0A0B5DKY3)
